A KEGG organism pathway
Organism: Legionella clemsonensis (Prokaryotes > Bacteria > other Gammaproteobacteria > Legionella)
Projected from a reference pathway through KEGG orthologs, so not all of it need apply to this organism.

Reactions:
5-Fluoromuconolactone => 2-Maleylacetate. 5-Fluoromuconolactone + H2O <=> 2-Maleylacetate + Hydrofluoric acid (R08120, EC 3.1.1.45). Catalysed by carboxymethylenebutenolidase: clem_03145.
4-Fluoromuconolactone => 2-Maleylacetate. 4-Fluoromuconolactone + H2O <=> 2-Maleylacetate + Hydrofluoric acid (R08121, EC 3.1.1.45). Catalysed by carboxymethylenebutenolidase: clem_03145.

This pathway is Fluorobenzoate degradation - Legionella clemsonensis.
KEGG pathway lcd00364
Class: Metabolism > Xenobiotics biodegradation and metabolism
